# Cell cycle organisation > mitosis and meiosis > metaphase to anaphase transition > Anaphase-Promoting Complex/Cyclosome (APC/C)-dependent ubiquitination > APC/C E3 ubiquitin protein ligase complex > platform subcomplex

Organism: Lactuca sativa
Source: MapMan bin assignment (PLAZA 5.0)

Cell cycle organisation > mitosis and meiosis > metaphase to anaphase transition > Anaphase-Promoting Complex/Cyclosome (APC/C)-dependent ubiquitination > APC/C E3 ubiquitin protein ligase complex > platform subcomplex > component APC1 (1):
Lsat_1_v5_gn_2_124500

Cell cycle organisation > mitosis and meiosis > metaphase to anaphase transition > Anaphase-Promoting Complex/Cyclosome (APC/C)-dependent ubiquitination > APC/C E3 ubiquitin protein ligase complex > platform subcomplex > component APC4 (1):
Lsat_1_v5_gn_4_57080

Cell cycle organisation > mitosis and meiosis > metaphase to anaphase transition > Anaphase-Promoting Complex/Cyclosome (APC/C)-dependent ubiquitination > APC/C E3 ubiquitin protein ligase complex > platform subcomplex > component APC5 (1):
Lsat_1_v5_gn_9_29980

Identifier: 13.3.3.1.1.1
Parent bin: Cell cycle organisation > mitosis and meiosis > metaphase to anaphase transition > Anaphase-Promoting Complex/Cyclosome (APC/C)-dependent ubiquitination > APC/C E3 ubiquitin protein ligase complex
Child terms with annotated genes: Cell cycle organisation > mitosis and meiosis > metaphase to anaphase transition > Anaphase-Promoting Complex/Cyclosome (APC/C)-dependent ubiquitination > APC/C E3 ubiquitin protein ligase complex > platform subcomplex > component APC1 (1); Cell cycle organisation > mitosis and meiosis > metaphase to anaphase transition > Anaphase-Promoting Complex/Cyclosome (APC/C)-dependent ubiquitination > APC/C E3 ubiquitin protein ligase complex > platform subcomplex > component APC4 (1); Cell cycle organisation > mitosis and meiosis > metaphase to anaphase transition > Anaphase-Promoting Complex/Cyclosome (APC/C)-dependent ubiquitination > APC/C E3 ubiquitin protein ligase complex > platform subcomplex > component APC5 (1)
